# Carbon fixation in photosynthetic organisms - Vibrio splendidus
KEGG pathway vsl00710
Organism: Vibrio splendidus (Prokaryotes > Bacteria > other Gammaproteobacteria > Vibrio)
Derived from the reference map by orthology, which does not show that the pathway is active here.
Class: Metabolism > Energy metabolism

## CAM (Crassulacean acid metabolism), dark (module M00168, complete in this genome)
(1) Phosphoenolpyruvate + CO2 => Oxaloacetate. Orthophosphate + Oxaloacetate <=> H2O + Phosphoenolpyruvate + CO2 (R00345, EC 4.1.1.31). Catalysed by phosphoenolpyruvate carboxylase: ppc (LTQ54_09975).
(2) Oxaloacetate => (S)-Malate. (S)-Malate + NAD+ <=> Oxaloacetate + NADH + H+ (R00342, EC 1.1.1.37). Catalysed by malate dehydrogenase: mdh (LTQ54_06915).

## Reductive pentose phosphate cycle (Calvin cycle) (module M00165, partly present)
(1) CO2 + D-Ribulose 1,5-bisphosphate => 3-Phospho-D-glycerate. Reaction R00024. No gene is listed for this step.
(2) 3-Phospho-D-glycerate => 3-Phospho-D-glyceroyl phosphate. ATP + 3-Phospho-D-glycerate <=> ADP + 3-Phospho-D-glyceroyl phosphate (R01512, EC 2.7.2.3). Catalysed by phosphoglycerate kinase: LTQ54_11045.
(3) 3-Phospho-D-glyceroyl phosphate => D-Glyceraldehyde 3-phosphate. D-Glyceraldehyde 3-phosphate + Orthophosphate + NAD+ <=> 3-Phospho-D-glyceroyl phosphate + NADH + H+ (R01061, EC 1.2.1.12). Catalysed by glyceraldehyde 3-phosphate dehydrogenase (phosphorylating): gap (LTQ54_13425), LTQ54_22780.
(4) D-Glyceraldehyde 3-phosphate <=> Glycerone phosphate (R01015, EC 5.3.1.1). Catalysed by triosephosphate isomerase (TIM): tpiA (LTQ54_09870).
(5) D-Glyceraldehyde 3-phosphate + Glycerone phosphate => D-Fructose 1,6-bisphosphate. D-Fructose 1,6-bisphosphate <=> Glycerone phosphate + D-Glyceraldehyde 3-phosphate (R01068, EC 4.1.2.13). Catalysed by fructose-bisphosphate aldolase, class II: fbaA (LTQ54_11050).
(6) D-Fructose 1,6-bisphosphate => D-Fructose 6-phosphate. D-Fructose 1,6-bisphosphate + H2O <=> D-Fructose 6-phosphate + Orthophosphate (R00762, EC 3.1.3.11). Catalysed by fructose-1,6-bisphosphatase II: glpX (LTQ54_09895); fructose-1,6-bisphosphatase I: fbp (LTQ54_10550).
(7) D-Fructose 6-phosphate + D-Glyceraldehyde 3-phosphate <=> D-Erythrose 4-phosphate + D-Xylulose 5-phosphate (R01067, EC 2.2.1.1). Catalysed by transketolase: tkt (LTQ54_11035), tkt (LTQ54_19470).
(8) D-Erythrose 4-phosphate + Glycerone phosphate => Sedoheptulose 1,7-bisphosphate. Sedoheptulose 1,7-bisphosphate <=> Glycerone phosphate + D-Erythrose 4-phosphate (R01829, EC 4.1.2.13). Catalysed by fructose-bisphosphate aldolase, class II: fbaA.
(9) From the product of step 7: D-Erythrose 4-phosphate + D-Fructose 6-phosphate => Sedoheptulose 7-phosphate + D-Glyceraldehyde 3-phosphate. Sedoheptulose 7-phosphate + D-Glyceraldehyde 3-phosphate <=> D-Erythrose 4-phosphate + D-Fructose 6-phosphate (R08575, EC 2.2.1.2). Catalysed by transaldolase: tal (LTQ54_19475).
(10) From the product of step 8: Sedoheptulose 1,7-bisphosphate => Sedoheptulose 7-phosphate. Reaction R01845. No gene is listed for this step.
(11) Sedoheptulose 7-phosphate + D-Glyceraldehyde 3-phosphate <=> D-Ribose 5-phosphate + D-Xylulose 5-phosphate (R01641, EC 2.2.1.1). Catalysed by transketolase: tkt.
(12) D-Ribose 5-phosphate <=> D-Ribulose 5-phosphate (R01056, EC 5.3.1.6). Catalysed by ribose 5-phosphate isomerase A: rpiA (LTQ54_11080).
(13) From the product of step 11: D-Xylulose 5-phosphate => D-Ribulose 5-phosphate. D-Ribulose 5-phosphate <=> D-Xylulose 5-phosphate (R01529, EC 5.1.3.1). Catalysed by ribulose-phosphate 3-epimerase: rpe (LTQ54_10085).
(14) D-Ribulose 5-phosphate => D-Ribulose 1,5-bisphosphate. ATP + D-Ribulose 5-phosphate <=> ADP + D-Ribulose 1,5-bisphosphate (R01523, EC 2.7.1.19). Catalysed by phosphoribulokinase: LTQ54_10150.

## Further reactions
  Oxaloacetate => Phosphoenolpyruvate. ATP + Oxaloacetate <=> ADP + Phosphoenolpyruvate + CO2 (R00341, EC 4.1.1.49). Catalysed by phosphoenolpyruvate carboxykinase (ATP): pckA (LTQ54_08145).
  (S)-Malate <=> Pyruvate + CO2. (S)-Malate + NADP+ <=> Pyruvate + CO2 + NADPH + H+ (R00216, EC 1.1.1.40). Catalysed by malate dehydrogenase (oxaloacetate-decarboxylating)(NADP+): LTQ54_09945.

## Modules complete in this genome
  CAM (Crassulacean acid metabolism), dark (M00168)
